One subsystem of ecModel_batch_curated (Yeast-Species-GEMs, ec_Komagataella_pastoris_GEM), a genome-scale metabolic model of Komagataella pastoris: 867 reactions and 38 genes (part 4 of 7).

reaction | equation | compartment | EC | gene rule | PMID
MLCL (2-16:1, 3-18:1, 4-16:1):PC (1-16:0, 2-16:1) acyltransferase, mitochondrial membrane | monolysocardiolipin (2-16:1, 3-18:1, 4-16:1) + phosphatidylcholine (1-16:0, 2-16:1) → cardiolipin (1-16:1, 2-16:1, 3-18:1, 4-16:1) + 1-acylglycerophosphocholine (16:0) | mitochondrial membrane | 2.3.1.23 | TAZ1 | -
MLCL (2-16:1, 3-18:1, 4-16:1):PC (1-16:1, 2-16:1) acyltransferase, mitochondrial membrane (reversible) | cardiolipin (1-16:1, 2-16:1, 3-18:1, 4-16:1) + 1-acylglycerophosphocholine (16:1) → monolysocardiolipin (2-16:1, 3-18:1, 4-16:1) + phosphatidylcholine (1-16:1, 2-16:1) | mitochondrial membrane | 2.3.1.23 | TAZ1 | -
MLCL (2-16:1, 3-18:1, 4-16:1):PC (1-16:1, 2-16:1) acyltransferase, mitochondrial membrane | monolysocardiolipin (2-16:1, 3-18:1, 4-16:1) + phosphatidylcholine (1-16:1, 2-16:1) → cardiolipin (1-16:1, 2-16:1, 3-18:1, 4-16:1) + 1-acylglycerophosphocholine (16:1) | mitochondrial membrane | 2.3.1.23 | TAZ1 | -
MLCL (2-16:1, 3-18:1, 4-16:1):PC (1-18:0, 2-16:1) acyltransferase, mitochondrial membrane (reversible) | cardiolipin (1-16:1, 2-16:1, 3-18:1, 4-16:1) + 1-acylglycerophosphocholine (18:0) → monolysocardiolipin (2-16:1, 3-18:1, 4-16:1) + phosphatidylcholine (1-18:0, 2-16:1) | mitochondrial membrane | 2.3.1.23 | TAZ1 | -
MLCL (2-16:1, 3-18:1, 4-16:1):PC (1-18:0, 2-16:1) acyltransferase, mitochondrial membrane | monolysocardiolipin (2-16:1, 3-18:1, 4-16:1) + phosphatidylcholine (1-18:0, 2-16:1) → cardiolipin (1-16:1, 2-16:1, 3-18:1, 4-16:1) + 1-acylglycerophosphocholine (18:0) | mitochondrial membrane | 2.3.1.23 | TAZ1 | -
MLCL (2-16:1, 3-18:1, 4-16:1):PC (1-18:1, 2-16:1) acyltransferase, mitochondrial membrane (reversible) | cardiolipin (1-16:1, 2-16:1, 3-18:1, 4-16:1) + 1-acylglycerophosphocholine (18:1) → monolysocardiolipin (2-16:1, 3-18:1, 4-16:1) + phosphatidylcholine (1-18:1, 2-16:1) | mitochondrial membrane | 2.3.1.23 | TAZ1 | -
MLCL (2-16:1, 3-18:1, 4-16:1):PC (1-18:1, 2-16:1) acyltransferase, mitochondrial membrane | monolysocardiolipin (2-16:1, 3-18:1, 4-16:1) + phosphatidylcholine (1-18:1, 2-16:1) → cardiolipin (1-16:1, 2-16:1, 3-18:1, 4-16:1) + 1-acylglycerophosphocholine (18:1) | mitochondrial membrane | 2.3.1.23 | TAZ1 | -
MLCL (1-16:1, 2-16:1, 4-16:1):PC (1-16:0, 2-18:1) acyltransferase, mitochondrial membrane (reversible) | cardiolipin (1-16:1, 2-16:1, 3-18:1, 4-16:1) + 1-acylglycerophosphocholine (16:0) → monolysocardiolipin (1-16:1, 2-16:1, 4-16:1) + phosphatidylcholine (1-16:0, 2-18:1) | mitochondrial membrane | 2.3.1.23 | TAZ1 | -
MLCL (1-16:1, 2-16:1, 4-16:1):PC (1-16:1, 2-18:1) acyltransferase, mitochondrial membrane | monolysocardiolipin (1-16:1, 2-16:1, 4-16:1) + phosphatidylcholine (1-16:1, 2-18:1) → cardiolipin (1-16:1, 2-16:1, 3-18:1, 4-16:1) + 1-acylglycerophosphocholine (16:1) | mitochondrial membrane | 2.3.1.23 | TAZ1 | -
MLCL (1-16:1, 2-16:1, 4-16:1):PC (1-16:1, 2-18:1) acyltransferase, mitochondrial membrane (reversible) | cardiolipin (1-16:1, 2-16:1, 3-18:1, 4-16:1) + 1-acylglycerophosphocholine (16:1) → monolysocardiolipin (1-16:1, 2-16:1, 4-16:1) + phosphatidylcholine (1-16:1, 2-18:1) | mitochondrial membrane | 2.3.1.23 | TAZ1 | -
MLCL (1-16:1, 2-16:1, 4-16:1):PC (1-18:0, 2-18:1) acyltransferase, mitochondrial membrane | monolysocardiolipin (1-16:1, 2-16:1, 4-16:1) + phosphatidylcholine (1-18:0, 2-18:1) → cardiolipin (1-16:1, 2-16:1, 3-18:1, 4-16:1) + 1-acylglycerophosphocholine (18:0) | mitochondrial membrane | 2.3.1.23 | TAZ1 | -
MLCL (1-16:1, 2-16:1, 4-16:1):PC (1-18:0, 2-18:1) acyltransferase, mitochondrial membrane (reversible) | cardiolipin (1-16:1, 2-16:1, 3-18:1, 4-16:1) + 1-acylglycerophosphocholine (18:0) → monolysocardiolipin (1-16:1, 2-16:1, 4-16:1) + phosphatidylcholine (1-18:0, 2-18:1) | mitochondrial membrane | 2.3.1.23 | TAZ1 | -
MLCL (1-16:1, 2-16:1, 4-16:1):PC (1-18:1, 2-18:1) acyltransferase, mitochondrial membrane | monolysocardiolipin (1-16:1, 2-16:1, 4-16:1) + phosphatidylcholine (1-18:1, 2-18:1) → cardiolipin (1-16:1, 2-16:1, 3-18:1, 4-16:1) + 1-acylglycerophosphocholine (18:1) | mitochondrial membrane | 2.3.1.23 | TAZ1 | -
MLCL (1-16:1, 2-16:1, 4-16:1):PC (1-18:1, 2-18:1) acyltransferase, mitochondrial membrane (reversible) | cardiolipin (1-16:1, 2-16:1, 3-18:1, 4-16:1) + 1-acylglycerophosphocholine (18:1) → monolysocardiolipin (1-16:1, 2-16:1, 4-16:1) + phosphatidylcholine (1-18:1, 2-18:1) | mitochondrial membrane | 2.3.1.23 | TAZ1 | -
MLCL (2-16:1, 3-16:0, 4-16:1):PC (1-18:1, 2-18:1) acyltransferase, mitochondrial membrane | monolysocardiolipin (2-16:1, 3-16:0, 4-16:1) + phosphatidylcholine (1-18:1, 2-18:1) → cardiolipin (1-18:1, 2-16:1, 3-16:0, 4-16:1) + 1-acylglycerophosphocholine (18:1) | mitochondrial membrane | 2.3.1.23 | TAZ1 | -
CL (1-18:1, 2-16:1, 3-16:0, 4-16:1) phospholipase (3-position), mitochondrial membrane | H2O + cardiolipin (1-18:1, 2-16:1, 3-16:0, 4-16:1) → H+ + palmitate + monolysocardiolipin (1-18:1, 2-16:1, 4-16:1) | mitochondrial membrane | 3.5.1.- | CLD1 | -
MLCL (1-18:1, 2-16:1, 4-16:1):PC (1-16:0, 2-16:1) acyltransferase, mitochondrial membrane | monolysocardiolipin (1-18:1, 2-16:1, 4-16:1) + phosphatidylcholine (1-16:0, 2-16:1) → cardiolipin (1-18:1, 2-16:1, 3-16:1, 4-16:1) + 1-acylglycerophosphocholine (16:0) | mitochondrial membrane | 2.3.1.23 | TAZ1 | -
MLCL (2-16:1, 3-16:1, 4-16:1):PC (1-16:0, 2-18:1) acyltransferase, mitochondrial membrane (reversible) | cardiolipin (1-18:1, 2-16:1, 3-16:1, 4-16:1) + 1-acylglycerophosphocholine (16:0) → monolysocardiolipin (2-16:1, 3-16:1, 4-16:1) + phosphatidylcholine (1-16:0, 2-18:1) | mitochondrial membrane | 2.3.1.23 | TAZ1 | -
MLCL (2-16:1, 3-16:1, 4-16:1):PC (1-16:0, 2-18:1) acyltransferase, mitochondrial membrane | monolysocardiolipin (2-16:1, 3-16:1, 4-16:1) + phosphatidylcholine (1-16:0, 2-18:1) → cardiolipin (1-18:1, 2-16:1, 3-16:1, 4-16:1) + 1-acylglycerophosphocholine (16:0) | mitochondrial membrane | 2.3.1.23 | TAZ1 | -
MLCL (2-16:1, 3-16:1, 4-16:1):PC (1-16:1, 2-18:1) acyltransferase, mitochondrial membrane (reversible) | cardiolipin (1-18:1, 2-16:1, 3-16:1, 4-16:1) + 1-acylglycerophosphocholine (16:1) → monolysocardiolipin (2-16:1, 3-16:1, 4-16:1) + phosphatidylcholine (1-16:1, 2-18:1) | mitochondrial membrane | 2.3.1.23 | TAZ1 | -
MLCL (2-16:1, 3-16:1, 4-16:1):PC (1-16:1, 2-18:1) acyltransferase, mitochondrial membrane | monolysocardiolipin (2-16:1, 3-16:1, 4-16:1) + phosphatidylcholine (1-16:1, 2-18:1) → cardiolipin (1-18:1, 2-16:1, 3-16:1, 4-16:1) + 1-acylglycerophosphocholine (16:1) | mitochondrial membrane | 2.3.1.23 | TAZ1 | -
MLCL (2-16:1, 3-16:1, 4-16:1):PC (1-18:0, 2-18:1) acyltransferase, mitochondrial membrane (reversible) | cardiolipin (1-18:1, 2-16:1, 3-16:1, 4-16:1) + 1-acylglycerophosphocholine (18:0) → monolysocardiolipin (2-16:1, 3-16:1, 4-16:1) + phosphatidylcholine (1-18:0, 2-18:1) | mitochondrial membrane | 2.3.1.23 | TAZ1 | -
MLCL (2-16:1, 3-16:1, 4-16:1):PC (1-18:0, 2-18:1) acyltransferase, mitochondrial membrane | monolysocardiolipin (2-16:1, 3-16:1, 4-16:1) + phosphatidylcholine (1-18:0, 2-18:1) → cardiolipin (1-18:1, 2-16:1, 3-16:1, 4-16:1) + 1-acylglycerophosphocholine (18:0) | mitochondrial membrane | 2.3.1.23 | TAZ1 | -
MLCL (2-16:1, 3-16:1, 4-16:1):PC (1-18:1, 2-18:1) acyltransferase, mitochondrial membrane (reversible) | cardiolipin (1-18:1, 2-16:1, 3-16:1, 4-16:1) + 1-acylglycerophosphocholine (18:1) → monolysocardiolipin (2-16:1, 3-16:1, 4-16:1) + phosphatidylcholine (1-18:1, 2-18:1) | mitochondrial membrane | 2.3.1.23 | TAZ1 | -
MLCL (2-16:1, 3-16:1, 4-16:1):PC (1-18:1, 2-18:1) acyltransferase, mitochondrial membrane | monolysocardiolipin (2-16:1, 3-16:1, 4-16:1) + phosphatidylcholine (1-18:1, 2-18:1) → cardiolipin (1-18:1, 2-16:1, 3-16:1, 4-16:1) + 1-acylglycerophosphocholine (18:1) | mitochondrial membrane | 2.3.1.23 | TAZ1 | -
MLCL (1-18:1, 2-16:1, 4-16:1):PC (1-16:0, 2-16:1) acyltransferase, mitochondrial membrane (reversible) | cardiolipin (1-18:1, 2-16:1, 3-16:1, 4-16:1) + 1-acylglycerophosphocholine (16:0) → monolysocardiolipin (1-18:1, 2-16:1, 4-16:1) + phosphatidylcholine (1-16:0, 2-16:1) | mitochondrial membrane | 2.3.1.23 | TAZ1 | -
MLCL (1-18:1, 2-16:1, 4-16:1):PC (1-16:1, 2-16:1) acyltransferase, mitochondrial membrane | monolysocardiolipin (1-18:1, 2-16:1, 4-16:1) + phosphatidylcholine (1-16:1, 2-16:1) → cardiolipin (1-18:1, 2-16:1, 3-16:1, 4-16:1) + 1-acylglycerophosphocholine (16:1) | mitochondrial membrane | 2.3.1.23 | TAZ1 | -
MLCL (1-18:1, 2-16:1, 4-16:1):PC (1-16:1, 2-16:1) acyltransferase, mitochondrial membrane (reversible) | cardiolipin (1-18:1, 2-16:1, 3-16:1, 4-16:1) + 1-acylglycerophosphocholine (16:1) → monolysocardiolipin (1-18:1, 2-16:1, 4-16:1) + phosphatidylcholine (1-16:1, 2-16:1) | mitochondrial membrane | 2.3.1.23 | TAZ1 | -
MLCL (1-18:1, 2-16:1, 4-16:1):PC (1-18:0, 2-16:1) acyltransferase, mitochondrial membrane | monolysocardiolipin (1-18:1, 2-16:1, 4-16:1) + phosphatidylcholine (1-18:0, 2-16:1) → cardiolipin (1-18:1, 2-16:1, 3-16:1, 4-16:1) + 1-acylglycerophosphocholine (18:0) | mitochondrial membrane | 2.3.1.23 | TAZ1 | -
MLCL (1-18:1, 2-16:1, 4-16:1):PC (1-18:0, 2-16:1) acyltransferase, mitochondrial membrane (reversible) | cardiolipin (1-18:1, 2-16:1, 3-16:1, 4-16:1) + 1-acylglycerophosphocholine (18:0) → monolysocardiolipin (1-18:1, 2-16:1, 4-16:1) + phosphatidylcholine (1-18:0, 2-16:1) | mitochondrial membrane | 2.3.1.23 | TAZ1 | -
MLCL (1-18:1, 2-16:1, 4-16:1):PC (1-18:1, 2-16:1) acyltransferase, mitochondrial membrane | monolysocardiolipin (1-18:1, 2-16:1, 4-16:1) + phosphatidylcholine (1-18:1, 2-16:1) → cardiolipin (1-18:1, 2-16:1, 3-16:1, 4-16:1) + 1-acylglycerophosphocholine (18:1) | mitochondrial membrane | 2.3.1.23 | TAZ1 | -
MLCL (1-18:1, 2-16:1, 4-16:1):PC (1-18:1, 2-16:1) acyltransferase, mitochondrial membrane (reversible) | cardiolipin (1-18:1, 2-16:1, 3-16:1, 4-16:1) + 1-acylglycerophosphocholine (18:1) → monolysocardiolipin (1-18:1, 2-16:1, 4-16:1) + phosphatidylcholine (1-18:1, 2-16:1) | mitochondrial membrane | 2.3.1.23 | TAZ1 | -
MLCL (1-18:1, 2-16:1, 4-16:1):PC (1-16:0, 2-18:1) acyltransferase, mitochondrial membrane | monolysocardiolipin (1-18:1, 2-16:1, 4-16:1) + phosphatidylcholine (1-16:0, 2-18:1) → cardiolipin (1-18:1, 2-16:1, 3-18:1, 4-16:1) + 1-acylglycerophosphocholine (16:0) | mitochondrial membrane | 2.3.1.23 | TAZ1 | -
MLCL (2-16:1, 3-18:1, 4-16:1):PC (1-16:0, 2-18:1) acyltransferase, mitochondrial membrane (reversible) | cardiolipin (1-18:1, 2-16:1, 3-18:1, 4-16:1) + 1-acylglycerophosphocholine (16:0) → monolysocardiolipin (2-16:1, 3-18:1, 4-16:1) + phosphatidylcholine (1-16:0, 2-18:1) | mitochondrial membrane | 2.3.1.23 | TAZ1 | -
MLCL (2-16:1, 3-18:1, 4-16:1):PC (1-16:0, 2-18:1) acyltransferase, mitochondrial membrane | monolysocardiolipin (2-16:1, 3-18:1, 4-16:1) + phosphatidylcholine (1-16:0, 2-18:1) → cardiolipin (1-18:1, 2-16:1, 3-18:1, 4-16:1) + 1-acylglycerophosphocholine (16:0) | mitochondrial membrane | 2.3.1.23 | TAZ1 | -
MLCL (2-16:1, 3-18:1, 4-16:1):PC (1-16:1, 2-18:1) acyltransferase, mitochondrial membrane (reversible) | cardiolipin (1-18:1, 2-16:1, 3-18:1, 4-16:1) + 1-acylglycerophosphocholine (16:1) → monolysocardiolipin (2-16:1, 3-18:1, 4-16:1) + phosphatidylcholine (1-16:1, 2-18:1) | mitochondrial membrane | 2.3.1.23 | TAZ1 | -
MLCL (2-16:1, 3-18:1, 4-16:1):PC (1-16:1, 2-18:1) acyltransferase, mitochondrial membrane | monolysocardiolipin (2-16:1, 3-18:1, 4-16:1) + phosphatidylcholine (1-16:1, 2-18:1) → cardiolipin (1-18:1, 2-16:1, 3-18:1, 4-16:1) + 1-acylglycerophosphocholine (16:1) | mitochondrial membrane | 2.3.1.23 | TAZ1 | -
MLCL (2-16:1, 3-18:1, 4-16:1):PC (1-18:0, 2-18:1) acyltransferase, mitochondrial membrane (reversible) | cardiolipin (1-18:1, 2-16:1, 3-18:1, 4-16:1) + 1-acylglycerophosphocholine (18:0) → monolysocardiolipin (2-16:1, 3-18:1, 4-16:1) + phosphatidylcholine (1-18:0, 2-18:1) | mitochondrial membrane | 2.3.1.23 | TAZ1 | -
MLCL (2-16:1, 3-18:1, 4-16:1):PC (1-18:0, 2-18:1) acyltransferase, mitochondrial membrane | monolysocardiolipin (2-16:1, 3-18:1, 4-16:1) + phosphatidylcholine (1-18:0, 2-18:1) → cardiolipin (1-18:1, 2-16:1, 3-18:1, 4-16:1) + 1-acylglycerophosphocholine (18:0) | mitochondrial membrane | 2.3.1.23 | TAZ1 | -
MLCL (2-16:1, 3-18:1, 4-16:1):PC (1-18:1, 2-18:1) acyltransferase, mitochondrial membrane (reversible) | cardiolipin (1-18:1, 2-16:1, 3-18:1, 4-16:1) + 1-acylglycerophosphocholine (18:1) → monolysocardiolipin (2-16:1, 3-18:1, 4-16:1) + phosphatidylcholine (1-18:1, 2-18:1) | mitochondrial membrane | 2.3.1.23 | TAZ1 | -
MLCL (2-16:1, 3-18:1, 4-16:1):PC (1-18:1, 2-18:1) acyltransferase, mitochondrial membrane | monolysocardiolipin (2-16:1, 3-18:1, 4-16:1) + phosphatidylcholine (1-18:1, 2-18:1) → cardiolipin (1-18:1, 2-16:1, 3-18:1, 4-16:1) + 1-acylglycerophosphocholine (18:1) | mitochondrial membrane | 2.3.1.23 | TAZ1 | -
MLCL (1-18:1, 2-16:1, 4-16:1):PC (1-16:0, 2-18:1) acyltransferase, mitochondrial membrane (reversible) | cardiolipin (1-18:1, 2-16:1, 3-18:1, 4-16:1) + 1-acylglycerophosphocholine (16:0) → monolysocardiolipin (1-18:1, 2-16:1, 4-16:1) + phosphatidylcholine (1-16:0, 2-18:1) | mitochondrial membrane | 2.3.1.23 | TAZ1 | -
MLCL (1-18:1, 2-16:1, 4-16:1):PC (1-16:1, 2-18:1) acyltransferase, mitochondrial membrane | monolysocardiolipin (1-18:1, 2-16:1, 4-16:1) + phosphatidylcholine (1-16:1, 2-18:1) → cardiolipin (1-18:1, 2-16:1, 3-18:1, 4-16:1) + 1-acylglycerophosphocholine (16:1) | mitochondrial membrane | 2.3.1.23 | TAZ1 | -
MLCL (1-18:1, 2-16:1, 4-16:1):PC (1-16:1, 2-18:1) acyltransferase, mitochondrial membrane (reversible) | cardiolipin (1-18:1, 2-16:1, 3-18:1, 4-16:1) + 1-acylglycerophosphocholine (16:1) → monolysocardiolipin (1-18:1, 2-16:1, 4-16:1) + phosphatidylcholine (1-16:1, 2-18:1) | mitochondrial membrane | 2.3.1.23 | TAZ1 | -
MLCL (1-18:1, 2-16:1, 4-16:1):PC (1-18:0, 2-18:1) acyltransferase, mitochondrial membrane | monolysocardiolipin (1-18:1, 2-16:1, 4-16:1) + phosphatidylcholine (1-18:0, 2-18:1) → cardiolipin (1-18:1, 2-16:1, 3-18:1, 4-16:1) + 1-acylglycerophosphocholine (18:0) | mitochondrial membrane | 2.3.1.23 | TAZ1 | -
MLCL (1-18:1, 2-16:1, 4-16:1):PC (1-18:0, 2-18:1) acyltransferase, mitochondrial membrane (reversible) | cardiolipin (1-18:1, 2-16:1, 3-18:1, 4-16:1) + 1-acylglycerophosphocholine (18:0) → monolysocardiolipin (1-18:1, 2-16:1, 4-16:1) + phosphatidylcholine (1-18:0, 2-18:1) | mitochondrial membrane | 2.3.1.23 | TAZ1 | -
MLCL (1-18:1, 2-16:1, 4-16:1):PC (1-18:1, 2-18:1) acyltransferase, mitochondrial membrane | monolysocardiolipin (1-18:1, 2-16:1, 4-16:1) + phosphatidylcholine (1-18:1, 2-18:1) → cardiolipin (1-18:1, 2-16:1, 3-18:1, 4-16:1) + 1-acylglycerophosphocholine (18:1) | mitochondrial membrane | 2.3.1.23 | TAZ1 | -
MLCL (1-18:1, 2-16:1, 4-16:1):PC (1-18:1, 2-18:1) acyltransferase, mitochondrial membrane (reversible) | cardiolipin (1-18:1, 2-16:1, 3-18:1, 4-16:1) + 1-acylglycerophosphocholine (18:1) → monolysocardiolipin (1-18:1, 2-16:1, 4-16:1) + phosphatidylcholine (1-18:1, 2-18:1) | mitochondrial membrane | 2.3.1.23 | TAZ1 | -
MLCL (2-16:1, 3-18:0, 4-16:1):PC (1-18:1, 2-18:1) acyltransferase, mitochondrial membrane | monolysocardiolipin (2-16:1, 3-18:0, 4-16:1) + phosphatidylcholine (1-18:1, 2-18:1) → cardiolipin (1-18:1, 2-16:1, 3-18:0, 4-16:1) + 1-acylglycerophosphocholine (18:1) | mitochondrial membrane | 2.3.1.23 | TAZ1 | -
CL (1-18:1, 2-16:1, 3-18:0, 4-16:1) phospholipase (3-position), mitochondrial membrane | H2O + cardiolipin (1-18:1, 2-16:1, 3-18:0, 4-16:1) → H+ + stearate + monolysocardiolipin (1-18:1, 2-16:1, 4-16:1) | mitochondrial membrane | 3.5.1.- | CLD1 | -
MLCL (2-16:1, 3-18:0, 4-16:1):PC (1-16:0, 2-18:1) acyltransferase, mitochondrial membrane (reversible) | cardiolipin (1-18:1, 2-16:1, 3-18:0, 4-16:1) + 1-acylglycerophosphocholine (16:0) → monolysocardiolipin (2-16:1, 3-18:0, 4-16:1) + phosphatidylcholine (1-16:0, 2-18:1) | mitochondrial membrane | 2.3.1.23 | TAZ1 | -
MLCL (2-16:1, 3-18:0, 4-16:1):PC (1-16:0, 2-16:1) acyltransferase, mitochondrial membrane | monolysocardiolipin (2-16:1, 3-18:0, 4-16:1) + phosphatidylcholine (1-16:0, 2-16:1) → cardiolipin (1-16:1, 2-16:1, 3-18:0, 4-16:1) + 1-acylglycerophosphocholine (16:0) | mitochondrial membrane | 2.3.1.23 | TAZ1 | -
CL (1-16:1, 2-16:1, 3-18:0, 4-16:1) phospholipase (3-position), mitochondrial membrane | H2O + cardiolipin (1-16:1, 2-16:1, 3-18:0, 4-16:1) → H+ + stearate + monolysocardiolipin (1-16:1, 2-16:1, 4-16:1) | mitochondrial membrane | 3.5.1.- | CLD1 | -
MLCL (2-16:1, 3-18:0, 4-16:1):PC (1-16:0, 2-16:1) acyltransferase, mitochondrial membrane (reversible) | cardiolipin (1-16:1, 2-16:1, 3-18:0, 4-16:1) + 1-acylglycerophosphocholine (16:0) → monolysocardiolipin (2-16:1, 3-18:0, 4-16:1) + phosphatidylcholine (1-16:0, 2-16:1) | mitochondrial membrane | 2.3.1.23 | TAZ1 | -
MLCL (2-16:1, 3-18:0, 4-16:1):PC (1-16:1, 2-16:1) acyltransferase, mitochondrial membrane | monolysocardiolipin (2-16:1, 3-18:0, 4-16:1) + phosphatidylcholine (1-16:1, 2-16:1) → cardiolipin (1-16:1, 2-16:1, 3-18:0, 4-16:1) + 1-acylglycerophosphocholine (16:1) | mitochondrial membrane | 2.3.1.23 | TAZ1 | -
MLCL (2-16:1, 3-18:0, 4-16:1):PC (1-16:1, 2-16:1) acyltransferase, mitochondrial membrane (reversible) | cardiolipin (1-16:1, 2-16:1, 3-18:0, 4-16:1) + 1-acylglycerophosphocholine (16:1) → monolysocardiolipin (2-16:1, 3-18:0, 4-16:1) + phosphatidylcholine (1-16:1, 2-16:1) | mitochondrial membrane | 2.3.1.23 | TAZ1 | -
MLCL (2-16:1, 3-18:0, 4-16:1):PC (1-18:0, 2-16:1) acyltransferase, mitochondrial membrane | monolysocardiolipin (2-16:1, 3-18:0, 4-16:1) + phosphatidylcholine (1-18:0, 2-16:1) → cardiolipin (1-16:1, 2-16:1, 3-18:0, 4-16:1) + 1-acylglycerophosphocholine (18:0) | mitochondrial membrane | 2.3.1.23 | TAZ1 | -
MLCL (2-16:1, 3-18:0, 4-16:1):PC (1-18:0, 2-16:1) acyltransferase, mitochondrial membrane (reversible) | cardiolipin (1-16:1, 2-16:1, 3-18:0, 4-16:1) + 1-acylglycerophosphocholine (18:0) → monolysocardiolipin (2-16:1, 3-18:0, 4-16:1) + phosphatidylcholine (1-18:0, 2-16:1) | mitochondrial membrane | 2.3.1.23 | TAZ1 | -
MLCL (2-16:1, 3-18:0, 4-16:1):PC (1-18:1, 2-16:1) acyltransferase, mitochondrial membrane | monolysocardiolipin (2-16:1, 3-18:0, 4-16:1) + phosphatidylcholine (1-18:1, 2-16:1) → cardiolipin (1-16:1, 2-16:1, 3-18:0, 4-16:1) + 1-acylglycerophosphocholine (18:1) | mitochondrial membrane | 2.3.1.23 | TAZ1 | -
MLCL (2-16:1, 3-18:0, 4-16:1):PC (1-18:1, 2-16:1) acyltransferase, mitochondrial membrane (reversible) | cardiolipin (1-16:1, 2-16:1, 3-18:0, 4-16:1) + 1-acylglycerophosphocholine (18:1) → monolysocardiolipin (2-16:1, 3-18:0, 4-16:1) + phosphatidylcholine (1-18:1, 2-16:1) | mitochondrial membrane | 2.3.1.23 | TAZ1 | -
MLCL (2-16:1, 3-18:0, 4-16:1):PC (1-16:0, 2-18:1) acyltransferase, mitochondrial membrane | monolysocardiolipin (2-16:1, 3-18:0, 4-16:1) + phosphatidylcholine (1-16:0, 2-18:1) → cardiolipin (1-18:1, 2-16:1, 3-18:0, 4-16:1) + 1-acylglycerophosphocholine (16:0) | mitochondrial membrane | 2.3.1.23 | TAZ1 | -
MLCL (2-16:1, 3-18:0, 4-16:1):PC (1-16:1, 2-18:1) acyltransferase, mitochondrial membrane (reversible) | cardiolipin (1-18:1, 2-16:1, 3-18:0, 4-16:1) + 1-acylglycerophosphocholine (16:1) → monolysocardiolipin (2-16:1, 3-18:0, 4-16:1) + phosphatidylcholine (1-16:1, 2-18:1) | mitochondrial membrane | 2.3.1.23 | TAZ1 | -
MLCL (2-16:1, 3-18:0, 4-16:1):PC (1-16:1, 2-18:1) acyltransferase, mitochondrial membrane | monolysocardiolipin (2-16:1, 3-18:0, 4-16:1) + phosphatidylcholine (1-16:1, 2-18:1) → cardiolipin (1-18:1, 2-16:1, 3-18:0, 4-16:1) + 1-acylglycerophosphocholine (16:1) | mitochondrial membrane | 2.3.1.23 | TAZ1 | -
MLCL (2-16:1, 3-18:0, 4-16:1):PC (1-18:0, 2-18:1) acyltransferase, mitochondrial membrane (reversible) | cardiolipin (1-18:1, 2-16:1, 3-18:0, 4-16:1) + 1-acylglycerophosphocholine (18:0) → monolysocardiolipin (2-16:1, 3-18:0, 4-16:1) + phosphatidylcholine (1-18:0, 2-18:1) | mitochondrial membrane | 2.3.1.23 | TAZ1 | -
MLCL (2-16:1, 3-18:0, 4-16:1):PC (1-18:0, 2-18:1) acyltransferase, mitochondrial membrane | monolysocardiolipin (2-16:1, 3-18:0, 4-16:1) + phosphatidylcholine (1-18:0, 2-18:1) → cardiolipin (1-18:1, 2-16:1, 3-18:0, 4-16:1) + 1-acylglycerophosphocholine (18:0) | mitochondrial membrane | 2.3.1.23 | TAZ1 | -
MLCL (2-16:1, 3-18:0, 4-16:1):PC (1-18:1, 2-18:1) acyltransferase, mitochondrial membrane (reversible) | cardiolipin (1-18:1, 2-16:1, 3-18:0, 4-16:1) + 1-acylglycerophosphocholine (18:1) → monolysocardiolipin (2-16:1, 3-18:0, 4-16:1) + phosphatidylcholine (1-18:1, 2-18:1) | mitochondrial membrane | 2.3.1.23 | TAZ1 | -
MLCL (2-16:1, 3-16:0, 4-18:1):PC (1-18:1, 2-18:1) acyltransferase, mitochondrial membrane | monolysocardiolipin (2-16:1, 3-16:0, 4-18:1) + phosphatidylcholine (1-18:1, 2-18:1) → cardiolipin (1-18:1, 2-16:1, 3-16:0, 4-18:1) + 1-acylglycerophosphocholine (18:1) | mitochondrial membrane | 2.3.1.23 | TAZ1 | -
CL (1-18:1, 2-16:1, 3-16:0, 4-18:1) phospholipase (3-position), mitochondrial membrane | H2O + cardiolipin (1-18:1, 2-16:1, 3-16:0, 4-18:1) → H+ + palmitate + monolysocardiolipin (1-18:1, 2-16:1, 4-18:1) | mitochondrial membrane | 3.5.1.- | CLD1 | -
MLCL (1-18:1, 2-16:1, 4-18:1):PC (1-16:0, 2-16:1) acyltransferase, mitochondrial membrane | monolysocardiolipin (1-18:1, 2-16:1, 4-18:1) + phosphatidylcholine (1-16:0, 2-16:1) → cardiolipin (1-18:1, 2-16:1, 3-16:1, 4-18:1) + 1-acylglycerophosphocholine (16:0) | mitochondrial membrane | 2.3.1.23 | TAZ1 | -
MLCL (2-16:1, 3-16:1, 4-18:1):PC (1-16:0, 2-18:1) acyltransferase, mitochondrial membrane (reversible) | cardiolipin (1-18:1, 2-16:1, 3-16:1, 4-18:1) + 1-acylglycerophosphocholine (16:0) → monolysocardiolipin (2-16:1, 3-16:1, 4-18:1) + phosphatidylcholine (1-16:0, 2-18:1) | mitochondrial membrane | 2.3.1.23 | TAZ1 | -
MLCL (2-16:1, 3-16:1, 4-18:1):PC (1-16:0, 2-16:1) acyltransferase, mitochondrial membrane | monolysocardiolipin (2-16:1, 3-16:1, 4-18:1) + phosphatidylcholine (1-16:0, 2-16:1) → cardiolipin (1-16:1, 2-16:1, 3-16:1, 4-18:1) + 1-acylglycerophosphocholine (16:0) | mitochondrial membrane | 2.3.1.23 | TAZ1 | -
MLCL (2-16:1, 3-16:1, 4-18:1):PC (1-16:0, 2-16:1) acyltransferase, mitochondrial membrane (reversible) | cardiolipin (1-16:1, 2-16:1, 3-16:1, 4-18:1) + 1-acylglycerophosphocholine (16:0) → monolysocardiolipin (2-16:1, 3-16:1, 4-18:1) + phosphatidylcholine (1-16:0, 2-16:1) | mitochondrial membrane | 2.3.1.23 | TAZ1 | -
MLCL (2-16:1, 3-16:1, 4-18:1):PC (1-16:1, 2-16:1) acyltransferase, mitochondrial membrane | monolysocardiolipin (2-16:1, 3-16:1, 4-18:1) + phosphatidylcholine (1-16:1, 2-16:1) → cardiolipin (1-16:1, 2-16:1, 3-16:1, 4-18:1) + 1-acylglycerophosphocholine (16:1) | mitochondrial membrane | 2.3.1.23 | TAZ1 | -
MLCL (2-16:1, 3-16:1, 4-18:1):PC (1-16:1, 2-16:1) acyltransferase, mitochondrial membrane (reversible) | cardiolipin (1-16:1, 2-16:1, 3-16:1, 4-18:1) + 1-acylglycerophosphocholine (16:1) → monolysocardiolipin (2-16:1, 3-16:1, 4-18:1) + phosphatidylcholine (1-16:1, 2-16:1) | mitochondrial membrane | 2.3.1.23 | TAZ1 | -
MLCL (2-16:1, 3-16:1, 4-18:1):PC (1-18:0, 2-16:1) acyltransferase, mitochondrial membrane | monolysocardiolipin (2-16:1, 3-16:1, 4-18:1) + phosphatidylcholine (1-18:0, 2-16:1) → cardiolipin (1-16:1, 2-16:1, 3-16:1, 4-18:1) + 1-acylglycerophosphocholine (18:0) | mitochondrial membrane | 2.3.1.23 | TAZ1 | -
MLCL (2-16:1, 3-16:1, 4-18:1):PC (1-18:0, 2-16:1) acyltransferase, mitochondrial membrane (reversible) | cardiolipin (1-16:1, 2-16:1, 3-16:1, 4-18:1) + 1-acylglycerophosphocholine (18:0) → monolysocardiolipin (2-16:1, 3-16:1, 4-18:1) + phosphatidylcholine (1-18:0, 2-16:1) | mitochondrial membrane | 2.3.1.23 | TAZ1 | -
MLCL (2-16:1, 3-16:1, 4-18:1):PC (1-18:1, 2-16:1) acyltransferase, mitochondrial membrane | monolysocardiolipin (2-16:1, 3-16:1, 4-18:1) + phosphatidylcholine (1-18:1, 2-16:1) → cardiolipin (1-16:1, 2-16:1, 3-16:1, 4-18:1) + 1-acylglycerophosphocholine (18:1) | mitochondrial membrane | 2.3.1.23 | TAZ1 | -
MLCL (2-16:1, 3-16:1, 4-18:1):PC (1-18:1, 2-16:1) acyltransferase, mitochondrial membrane (reversible) | cardiolipin (1-16:1, 2-16:1, 3-16:1, 4-18:1) + 1-acylglycerophosphocholine (18:1) → monolysocardiolipin (2-16:1, 3-16:1, 4-18:1) + phosphatidylcholine (1-18:1, 2-16:1) | mitochondrial membrane | 2.3.1.23 | TAZ1 | -
MLCL (2-16:1, 3-16:1, 4-18:1):PC (1-16:0, 2-18:1) acyltransferase, mitochondrial membrane | monolysocardiolipin (2-16:1, 3-16:1, 4-18:1) + phosphatidylcholine (1-16:0, 2-18:1) → cardiolipin (1-18:1, 2-16:1, 3-16:1, 4-18:1) + 1-acylglycerophosphocholine (16:0) | mitochondrial membrane | 2.3.1.23 | TAZ1 | -
MLCL (2-16:1, 3-16:1, 4-18:1):PC (1-16:1, 2-18:1) acyltransferase, mitochondrial membrane (reversible) | cardiolipin (1-18:1, 2-16:1, 3-16:1, 4-18:1) + 1-acylglycerophosphocholine (16:1) → monolysocardiolipin (2-16:1, 3-16:1, 4-18:1) + phosphatidylcholine (1-16:1, 2-18:1) | mitochondrial membrane | 2.3.1.23 | TAZ1 | -
MLCL (2-16:1, 3-16:1, 4-18:1):PC (1-16:1, 2-18:1) acyltransferase, mitochondrial membrane | monolysocardiolipin (2-16:1, 3-16:1, 4-18:1) + phosphatidylcholine (1-16:1, 2-18:1) → cardiolipin (1-18:1, 2-16:1, 3-16:1, 4-18:1) + 1-acylglycerophosphocholine (16:1) | mitochondrial membrane | 2.3.1.23 | TAZ1 | -
MLCL (2-16:1, 3-16:1, 4-18:1):PC (1-18:0, 2-18:1) acyltransferase, mitochondrial membrane (reversible) | cardiolipin (1-18:1, 2-16:1, 3-16:1, 4-18:1) + 1-acylglycerophosphocholine (18:0) → monolysocardiolipin (2-16:1, 3-16:1, 4-18:1) + phosphatidylcholine (1-18:0, 2-18:1) | mitochondrial membrane | 2.3.1.23 | TAZ1 | -
MLCL (2-16:1, 3-16:1, 4-18:1):PC (1-18:0, 2-18:1) acyltransferase, mitochondrial membrane | monolysocardiolipin (2-16:1, 3-16:1, 4-18:1) + phosphatidylcholine (1-18:0, 2-18:1) → cardiolipin (1-18:1, 2-16:1, 3-16:1, 4-18:1) + 1-acylglycerophosphocholine (18:0) | mitochondrial membrane | 2.3.1.23 | TAZ1 | -
MLCL (2-16:1, 3-16:1, 4-18:1):PC (1-18:1, 2-18:1) acyltransferase, mitochondrial membrane (reversible) | cardiolipin (1-18:1, 2-16:1, 3-16:1, 4-18:1) + 1-acylglycerophosphocholine (18:1) → monolysocardiolipin (2-16:1, 3-16:1, 4-18:1) + phosphatidylcholine (1-18:1, 2-18:1) | mitochondrial membrane | 2.3.1.23 | TAZ1 | -
MLCL (2-16:1, 3-16:1, 4-18:1):PC (1-18:1, 2-18:1) acyltransferase, mitochondrial membrane | monolysocardiolipin (2-16:1, 3-16:1, 4-18:1) + phosphatidylcholine (1-18:1, 2-18:1) → cardiolipin (1-18:1, 2-16:1, 3-16:1, 4-18:1) + 1-acylglycerophosphocholine (18:1) | mitochondrial membrane | 2.3.1.23 | TAZ1 | -
MLCL (1-18:1, 2-16:1, 4-18:1):PC (1-16:0, 2-16:1) acyltransferase, mitochondrial membrane (reversible) | cardiolipin (1-18:1, 2-16:1, 3-16:1, 4-18:1) + 1-acylglycerophosphocholine (16:0) → monolysocardiolipin (1-18:1, 2-16:1, 4-18:1) + phosphatidylcholine (1-16:0, 2-16:1) | mitochondrial membrane | 2.3.1.23 | TAZ1 | -
MLCL (1-18:1, 2-16:1, 4-18:1):PC (1-16:1, 2-16:1) acyltransferase, mitochondrial membrane | monolysocardiolipin (1-18:1, 2-16:1, 4-18:1) + phosphatidylcholine (1-16:1, 2-16:1) → cardiolipin (1-18:1, 2-16:1, 3-16:1, 4-18:1) + 1-acylglycerophosphocholine (16:1) | mitochondrial membrane | 2.3.1.23 | TAZ1 | -
MLCL (1-18:1, 2-16:1, 4-18:1):PC (1-16:1, 2-16:1) acyltransferase, mitochondrial membrane (reversible) | cardiolipin (1-18:1, 2-16:1, 3-16:1, 4-18:1) + 1-acylglycerophosphocholine (16:1) → monolysocardiolipin (1-18:1, 2-16:1, 4-18:1) + phosphatidylcholine (1-16:1, 2-16:1) | mitochondrial membrane | 2.3.1.23 | TAZ1 | -
MLCL (1-18:1, 2-16:1, 4-18:1):PC (1-18:0, 2-16:1) acyltransferase, mitochondrial membrane | monolysocardiolipin (1-18:1, 2-16:1, 4-18:1) + phosphatidylcholine (1-18:0, 2-16:1) → cardiolipin (1-18:1, 2-16:1, 3-16:1, 4-18:1) + 1-acylglycerophosphocholine (18:0) | mitochondrial membrane | 2.3.1.23 | TAZ1 | -
MLCL (1-18:1, 2-16:1, 4-18:1):PC (1-18:0, 2-16:1) acyltransferase, mitochondrial membrane (reversible) | cardiolipin (1-18:1, 2-16:1, 3-16:1, 4-18:1) + 1-acylglycerophosphocholine (18:0) → monolysocardiolipin (1-18:1, 2-16:1, 4-18:1) + phosphatidylcholine (1-18:0, 2-16:1) | mitochondrial membrane | 2.3.1.23 | TAZ1 | -
MLCL (1-18:1, 2-16:1, 4-18:1):PC (1-18:1, 2-16:1) acyltransferase, mitochondrial membrane | monolysocardiolipin (1-18:1, 2-16:1, 4-18:1) + phosphatidylcholine (1-18:1, 2-16:1) → cardiolipin (1-18:1, 2-16:1, 3-16:1, 4-18:1) + 1-acylglycerophosphocholine (18:1) | mitochondrial membrane | 2.3.1.23 | TAZ1 | -
MLCL (1-18:1, 2-16:1, 4-18:1):PC (1-18:1, 2-16:1) acyltransferase, mitochondrial membrane (reversible) | cardiolipin (1-18:1, 2-16:1, 3-16:1, 4-18:1) + 1-acylglycerophosphocholine (18:1) → monolysocardiolipin (1-18:1, 2-16:1, 4-18:1) + phosphatidylcholine (1-18:1, 2-16:1) | mitochondrial membrane | 2.3.1.23 | TAZ1 | -
MLCL (1-18:1, 2-16:1, 4-18:1):PC (1-16:0, 2-18:1) acyltransferase, mitochondrial membrane | monolysocardiolipin (1-18:1, 2-16:1, 4-18:1) + phosphatidylcholine (1-16:0, 2-18:1) → 1-acylglycerophosphocholine (16:0) + cardiolipin (1-18:1, 2-16:1, 3-18:1, 4-18:1) | mitochondrial membrane | 2.3.1.23 | TAZ1 | -
MLCL (2-16:1, 3-16:0, 4-16:1):PC (1-16:0, 2-16:1) acyltransferase, mitochondrial membrane (reversible) | cardiolipin (1-16:1, 2-16:1, 3-16:0, 4-16:1) + 1-acylglycerophosphocholine (16:0) → monolysocardiolipin (2-16:1, 3-16:0, 4-16:1) + phosphatidylcholine (1-16:0, 2-16:1) | mitochondrial membrane | 2.3.1.23 | TAZ1 | -
MLCL (2-16:1, 3-16:0, 4-16:1):PC (1-16:1, 2-16:1) acyltransferase, mitochondrial membrane | monolysocardiolipin (2-16:1, 3-16:0, 4-16:1) + phosphatidylcholine (1-16:1, 2-16:1) → cardiolipin (1-16:1, 2-16:1, 3-16:0, 4-16:1) + 1-acylglycerophosphocholine (16:1) | mitochondrial membrane | 2.3.1.23 | TAZ1 | -
MLCL (2-16:1, 3-16:0, 4-16:1):PC (1-16:1, 2-16:1) acyltransferase, mitochondrial membrane (reversible) | cardiolipin (1-16:1, 2-16:1, 3-16:0, 4-16:1) + 1-acylglycerophosphocholine (16:1) → monolysocardiolipin (2-16:1, 3-16:0, 4-16:1) + phosphatidylcholine (1-16:1, 2-16:1) | mitochondrial membrane | 2.3.1.23 | TAZ1 | -
MLCL (2-16:1, 3-16:0, 4-16:1):PC (1-18:0, 2-16:1) acyltransferase, mitochondrial membrane | monolysocardiolipin (2-16:1, 3-16:0, 4-16:1) + phosphatidylcholine (1-18:0, 2-16:1) → cardiolipin (1-16:1, 2-16:1, 3-16:0, 4-16:1) + 1-acylglycerophosphocholine (18:0) | mitochondrial membrane | 2.3.1.23 | TAZ1 | -
MLCL (2-16:1, 3-16:0, 4-16:1):PC (1-18:0, 2-16:1) acyltransferase, mitochondrial membrane (reversible) | cardiolipin (1-16:1, 2-16:1, 3-16:0, 4-16:1) + 1-acylglycerophosphocholine (18:0) → monolysocardiolipin (2-16:1, 3-16:0, 4-16:1) + phosphatidylcholine (1-18:0, 2-16:1) | mitochondrial membrane | 2.3.1.23 | TAZ1 | -
MLCL (2-16:1, 3-16:0, 4-16:1):PC (1-18:1, 2-16:1) acyltransferase, mitochondrial membrane | monolysocardiolipin (2-16:1, 3-16:0, 4-16:1) + phosphatidylcholine (1-18:1, 2-16:1) → cardiolipin (1-16:1, 2-16:1, 3-16:0, 4-16:1) + 1-acylglycerophosphocholine (18:1) | mitochondrial membrane | 2.3.1.23 | TAZ1 | -
MLCL (2-16:1, 3-16:0, 4-16:1):PC (1-18:1, 2-16:1) acyltransferase, mitochondrial membrane (reversible) | cardiolipin (1-16:1, 2-16:1, 3-16:0, 4-16:1) + 1-acylglycerophosphocholine (18:1) → monolysocardiolipin (2-16:1, 3-16:0, 4-16:1) + phosphatidylcholine (1-18:1, 2-16:1) | mitochondrial membrane | 2.3.1.23 | TAZ1 | -
MLCL (2-16:1, 3-16:0, 4-16:1):PC (1-16:0, 2-18:1) acyltransferase, mitochondrial membrane | monolysocardiolipin (2-16:1, 3-16:0, 4-16:1) + phosphatidylcholine (1-16:0, 2-18:1) → cardiolipin (1-18:1, 2-16:1, 3-16:0, 4-16:1) + 1-acylglycerophosphocholine (16:0) | mitochondrial membrane | 2.3.1.23 | TAZ1 | -
MLCL (2-16:1, 3-16:0, 4-16:1):PC (1-16:0, 2-18:1) acyltransferase, mitochondrial membrane (reversible) | cardiolipin (1-18:1, 2-16:1, 3-16:0, 4-16:1) + 1-acylglycerophosphocholine (16:0) → monolysocardiolipin (2-16:1, 3-16:0, 4-16:1) + phosphatidylcholine (1-16:0, 2-18:1) | mitochondrial membrane | 2.3.1.23 | TAZ1 | -
MLCL (2-16:1, 3-16:0, 4-16:1):PC (1-16:1, 2-18:1) acyltransferase, mitochondrial membrane | monolysocardiolipin (2-16:1, 3-16:0, 4-16:1) + phosphatidylcholine (1-16:1, 2-18:1) → cardiolipin (1-18:1, 2-16:1, 3-16:0, 4-16:1) + 1-acylglycerophosphocholine (16:1) | mitochondrial membrane | 2.3.1.23 | TAZ1 | -
MLCL (2-16:1, 3-16:0, 4-16:1):PC (1-16:1, 2-18:1) acyltransferase, mitochondrial membrane (reversible) | cardiolipin (1-18:1, 2-16:1, 3-16:0, 4-16:1) + 1-acylglycerophosphocholine (16:1) → monolysocardiolipin (2-16:1, 3-16:0, 4-16:1) + phosphatidylcholine (1-16:1, 2-18:1) | mitochondrial membrane | 2.3.1.23 | TAZ1 | -
MLCL (2-16:1, 3-16:0, 4-16:1):PC (1-18:0, 2-18:1) acyltransferase, mitochondrial membrane | monolysocardiolipin (2-16:1, 3-16:0, 4-16:1) + phosphatidylcholine (1-18:0, 2-18:1) → cardiolipin (1-18:1, 2-16:1, 3-16:0, 4-16:1) + 1-acylglycerophosphocholine (18:0) | mitochondrial membrane | 2.3.1.23 | TAZ1 | -
MLCL (2-16:1, 3-16:0, 4-16:1):PC (1-18:0, 2-18:1) acyltransferase, mitochondrial membrane (reversible) | cardiolipin (1-18:1, 2-16:1, 3-16:0, 4-16:1) + 1-acylglycerophosphocholine (18:0) → monolysocardiolipin (2-16:1, 3-16:0, 4-16:1) + phosphatidylcholine (1-18:0, 2-18:1) | mitochondrial membrane | 2.3.1.23 | TAZ1 | -
MLCL (2-16:1, 3-16:0, 4-18:1):PC (1-18:0, 2-18:1) acyltransferase, mitochondrial membrane | monolysocardiolipin (2-16:1, 3-16:0, 4-18:1) + phosphatidylcholine (1-18:0, 2-18:1) → cardiolipin (1-18:1, 2-16:1, 3-16:0, 4-18:1) + 1-acylglycerophosphocholine (18:0) | mitochondrial membrane | 2.3.1.23 | TAZ1 | -
MLCL (2-16:1, 3-16:0, 4-18:1):PC (1-16:0, 2-18:1) acyltransferase, mitochondrial membrane (reversible) | cardiolipin (1-18:1, 2-16:1, 3-16:0, 4-18:1) + 1-acylglycerophosphocholine (16:0) → monolysocardiolipin (2-16:1, 3-16:0, 4-18:1) + phosphatidylcholine (1-16:0, 2-18:1) | mitochondrial membrane | 2.3.1.23 | TAZ1 | -
MLCL (2-16:1, 3-16:0, 4-18:1):PC (1-16:0, 2-16:1) acyltransferase, mitochondrial membrane | monolysocardiolipin (2-16:1, 3-16:0, 4-18:1) + phosphatidylcholine (1-16:0, 2-16:1) → cardiolipin (1-16:1, 2-16:1, 3-16:0, 4-18:1) + 1-acylglycerophosphocholine (16:0) | mitochondrial membrane | 2.3.1.23 | TAZ1 | -
CL (1-16:1, 2-16:1, 3-16:0, 4-18:1) phospholipase (3-position), mitochondrial membrane | H2O + cardiolipin (1-16:1, 2-16:1, 3-16:0, 4-18:1) → H+ + palmitate + monolysocardiolipin (1-16:1, 2-16:1, 4-18:1) | mitochondrial membrane | 3.5.1.- | CLD1 | -
MLCL (1-16:1, 2-16:1, 4-18:1):PC (1-16:0, 2-16:1) acyltransferase, mitochondrial membrane | monolysocardiolipin (1-16:1, 2-16:1, 4-18:1) + phosphatidylcholine (1-16:0, 2-16:1) → cardiolipin (1-16:1, 2-16:1, 3-16:1, 4-18:1) + 1-acylglycerophosphocholine (16:0) | mitochondrial membrane | 2.3.1.23 | TAZ1 | -
MLCL (1-16:1, 2-16:1, 4-18:1):PC (1-16:0, 2-16:1) acyltransferase, mitochondrial membrane (reversible) | cardiolipin (1-16:1, 2-16:1, 3-16:1, 4-18:1) + 1-acylglycerophosphocholine (16:0) → monolysocardiolipin (1-16:1, 2-16:1, 4-18:1) + phosphatidylcholine (1-16:0, 2-16:1) | mitochondrial membrane | 2.3.1.23 | TAZ1 | -
MLCL (1-16:1, 2-16:1, 4-18:1):PC (1-16:1, 2-16:1) acyltransferase, mitochondrial membrane | monolysocardiolipin (1-16:1, 2-16:1, 4-18:1) + phosphatidylcholine (1-16:1, 2-16:1) → cardiolipin (1-16:1, 2-16:1, 3-16:1, 4-18:1) + 1-acylglycerophosphocholine (16:1) | mitochondrial membrane | 2.3.1.23 | TAZ1 | -
MLCL (1-16:1, 2-16:1, 4-18:1):PC (1-16:1, 2-16:1) acyltransferase, mitochondrial membrane (reversible) | cardiolipin (1-16:1, 2-16:1, 3-16:1, 4-18:1) + 1-acylglycerophosphocholine (16:1) → monolysocardiolipin (1-16:1, 2-16:1, 4-18:1) + phosphatidylcholine (1-16:1, 2-16:1) | mitochondrial membrane | 2.3.1.23 | TAZ1 | -

Subsystem: Glycerophospholipid metabolism